Purine and Pyrimidine Biosynthesis in Haemophilus haemoglobinophilus CCUG 3714
Subsystem of EMBL GEMs Haemophilus haemoglobinophilus CCUG 3714, a genome-scale metabolic model of Haemophilus haemoglobinophilus CCUG 3714. It holds 25 reactions and 20 genes.
The model file names no subsystems; reactions are grouped by the subsystem or pathway that their identifiers have in BiGG, VMH, KEGG or MetaCyc, so a group may be only a fragment of its pathway.

reaction | equation | compartment | EC | gene rule | PMID
ADSS: Adenylosuccinate synthase | L-Aspartate + GTP + IMP => N6-(1,2-Dicarboxyethyl)-AMP + GDP + 2 H+ + Phosphate | cytosol | 6.3.4.4 | WP_078218732.1 | -
ADSL1r: Adenylsuccinate lyase | N6-(1,2-Dicarboxyethyl)-AMP <=> AMP + Fumarate | cytosol | 4.3.2.2 | WP_078219028.1 | -
ADSL2r: Adenylosuccinate lyase | (S)-2-[5-Amino-1-(5-phospho-D-ribosyl)imidazole-4-carboxamido]succinate <=> 5-Amino-1-(5-Phospho-D-ribosyl)imidazole-4-carboxamide + Fumarate | cytosol | 4.3.2.2 | WP_078219028.1 | -
AICART: Phosphoribosylaminoimidazolecarboxamide formyltransferase | 10-Formyltetrahydrofolate + 5-Amino-1-(5-Phospho-D-ribosyl)imidazole-4-carboxamide <=> 5-Formamido-1-(5-phospho-D-ribosyl)imidazole-4-carboxamide + 5,6,7,8-Tetrahydrofolate | cytosol | 2.1.2.3 | WP_078218840.1 | -
IMPC: IMP cyclohydrolase | H2O + IMP <=> 5-Formamido-1-(5-phospho-D-ribosyl)imidazole-4-carboxamide | cytosol | 3.5.4.10 | WP_078218840.1 | -
GARFT: Phosphoribosylglycinamide formyltransferase | 10-Formyltetrahydrofolate + N1-(5-Phospho-D-ribosyl)glycinamide <=> N2-Formyl-N1-(5-phospho-D-ribosyl)glycinamide + H+ + 5,6,7,8-Tetrahydrofolate | cytosol | 2.1.2.2 | WP_078217896.1 | -
PRFGS: Phosphoribosylformylglycinamidine synthase | ATP + N2-Formyl-N1-(5-phospho-D-ribosyl)glycinamide + L-Glutamine + H2O => ADP + 2-(Formamido)-N1-(5-phospho-D-ribosyl)acetamidine + L-Glutamate + H+ + Phosphate | cytosol | 6.3.5.3 | WP_078217980.1 | -
PRAIS: Phosphoribosylaminoimidazole synthase | ATP + 2-(Formamido)-N1-(5-phospho-D-ribosyl)acetamidine => ADP + 5-amino-1-(5-phospho-D-ribosyl)imidazole + 2 H+ + Phosphate | cytosol | 6.3.3.1 | WP_078217895.1 | -
AIRC2: Phosphoribosylaminoimidazole carboxylase | 5-amino-1-(5-phospho-D-ribosyl)imidazole + ATP + Bicarbonate => 5-phosphoribosyl-5-carboxyaminoimidazole + ADP + H+ + Phosphate | cytosol | 6.3.4.18 | WP_078217643.1 | -
AIRC3: Phosphoribosylaminoimidazole carboxylase (mutase rxn) | 5-amino-1-(5-phospho-D-ribosyl)imidazole-4-carboxylate <=> 5-phosphoribosyl-5-carboxyaminoimidazole | cytosol | 5.4.99.18 | WP_078217685.1 | -
DHORDfum: Fumarate dependent DHORD | (S)-Dihydroorotate + Fumarate => Orotate + Succinate | cytosol | 1.3.98.1 | WP_078218504.1 | -
ORPT: Orotate phosphoribosyltransferase | Orotidine 5'-phosphate + Diphosphate <=> Orotate + 5-Phospho-alpha-D-ribose 1-diphosphate | cytosol | 2.4.2.10 | WP_078217911.1 | -
GLUPRT: Glutamine phosphoribosyldiphosphate amidotransferase | L-Glutamine + H2O + 5-Phospho-alpha-D-ribose 1-diphosphate => L-Glutamate + Diphosphate + 5-Phospho-beta-D-ribosylamine | cytosol | 2.4.2.14 | WP_078219222.1 | -
PRAGSr: Phosphoribosylglycinamide synthase | ATP + Glycine + 5-Phospho-beta-D-ribosylamine <=> ADP + N1-(5-Phospho-D-ribosyl)glycinamide + H+ + Phosphate | cytosol | 6.3.4.13 | WP_078218841.1 | -
GART: GAR transformylase-T | ATP + Formate + N1-(5-Phospho-D-ribosyl)glycinamide => ADP + N2-Formyl-N1-(5-phospho-D-ribosyl)glycinamide + H+ + Phosphate | cytosol | 2.1.2.- | WP_078219167.1 | -
ASPCT: Aspartate carbamoyltransferase | L-Aspartate + Carbamoyl phosphate => N-Carbamoyl-L-aspartate + H+ + Phosphate | cytosol | 2.1.3.2 | - | -
DHORTS: Dihydroorotase | (S)-Dihydroorotate + H2O <=> N-Carbamoyl-L-aspartate + H+ | cytosol | 3.5.2.3 | - | -
CTPS2: CTP synthase (glutamine) | ATP + L-Glutamine + H2O + UTP => ADP + CTP + L-Glutamate + 2 H+ + Phosphate | cytosol | 6.3.4.2 | WP_078217824.1 | -
DHORD2: Dihydoorotic acid dehydrogenase (quinone8) | (S)-Dihydroorotate + Ubiquinone-8 => Orotate + Ubiquinol-8 | cytosol | - | WP_078218979.1 | -
DHORD5: Dihydroorotic acid (menaquinone-8) | (S)-Dihydroorotate + Menaquinone 8 => Menaquinol 8 + Orotate | cytosol | - | WP_078218979.1 | -
DHORDi: Dihydoorotic acid dehydrogenase  irreversible | (S)-Dihydroorotate + O2 => Hydrogen peroxide + Orotate | cytosol | 1.3.99.11 | WP_078218504.1 | -
IMPD: IMP dehydrogenase | H2O + IMP + Nicotinamide adenine dinucleotide => H+ + Nicotinamide adenine dinucleotide - reduced + Xanthosine 5'-phosphate | cytosol | 1.1.1.205 | WP_078217411.1 or WP_078219384.1 | -
GMPS2: GMP synthase | ATP + L-Glutamine + H2O + Xanthosine 5'-phosphate => AMP + L-Glutamate + GMP + 2 H+ + Diphosphate | cytosol | 6.3.5.2 | WP_078219380.1 | -
OMPDC: Orotidine-5'-phosphate decarboxylase | H+ + Orotidine 5'-phosphate => CO2 + UMP | cytosol | 4.1.1.23 | WP_078218626.1 | -
PRASCSi: Phosphoribosylaminoimidazolesuccinocarboxamide synthase | 5-amino-1-(5-phospho-D-ribosyl)imidazole-4-carboxylate + L-Aspartate + ATP => (S)-2-[5-Amino-1-(5-phospho-D-ribosyl)imidazole-4-carboxamido]succinate + ADP + H+ + Phosphate | cytosol | 6.3.2.6 | WP_078217882.1 | -

Genes: WP_078219028.1, WP_078218732.1, WP_078218840.1, WP_078217643.1, WP_078217685.1, WP_078217824.1, WP_078218979.1, WP_078218504.1, WP_078217896.1, WP_078219167.1, WP_078219222.1, WP_078219380.1, WP_078217411.1, WP_078219384.1, WP_078218626.1, WP_078217911.1, WP_078218841.1, WP_078217895.1, WP_078217882.1, WP_078217980.1